Fatty acid biosynthesis in Bradyrhizobium jicamae

Class: Lipid metabolism. Proteins placed by automatic annotation (unreviewed entries).

Member: enoyl-[acyl-carrier-protein] reductase (NADH) (EC 1.3.1.9). Genes: CQ12_29170 (A0A0R3LTX9)
  a 2,3-saturated acyl-[ACP] + NAD(+) = a (2E)-enoyl-[ACP] + NADH + H(+) [RHEA:10240]
Member: enoyl-[acyl-carrier-protein] reductase (NADH) (EC 1.3.1.9); trans-2-enoyl-CoA reductase (NAD(+)) (EC 1.3.1.44). Genes: fabV (CQ12_24035, A0A0R3L8H0)
  a 2,3-saturated acyl-[ACP] + NAD(+) = a (2E)-enoyl-[ACP] + NADH + H(+) [RHEA:10240]
  a 2,3-saturated acyl-CoA + NAD(+) = a (2E)-enoyl-CoA + NADH + H(+) [RHEA:18177]
Member: beta-ketoacyl-[acyl-carrier-protein] synthase III (EC 2.3.1.180). Genes: fabH (CQ12_19205, A0A0R3KSE1)
  malonyl-[ACP] + acetyl-CoA + H(+) = 3-oxobutanoyl-[ACP] + CO2 + CoA [RHEA:12080]
Member: 3-hydroxyacyl-[acyl-carrier-protein] dehydratase (EC 4.2.1.59); trans-2-decenoyl-[acyl-carrier-protein] isomerase (EC 5.3.3.14). Genes: fabA (CQ12_24045, A0A0R3LE12)
  a (3R)-hydroxyacyl-[ACP] = a (2E)-enoyl-[ACP] + H2O [RHEA:13097]
  (3R)-hydroxydecanoyl-[ACP] = (2E)-decenoyl-[ACP] + H2O [RHEA:41860]
  (2E)-decenoyl-[ACP] = (3Z)-decenoyl-[ACP] [RHEA:23568]
Member: 3-oxoacyl-[acyl-carrier-protein] reductase (EC 1.1.1.100). Genes: CQ12_04000 (A0A0R3KJ31)
  a (3R)-hydroxyacyl-[ACP] + NADP(+) = a 3-oxoacyl-[ACP] + NADPH + H(+) [RHEA:17397]
Member: beta-ketoacyl-[acyl-carrier-protein] synthase I (EC 2.3.1.41); beta-ketoacyl-[acyl-carrier-protein] synthase II (EC 2.3.1.179). Genes: CQ12_03990 (A0A0R3KIX5)
  a fatty acyl-[ACP] + malonyl-[ACP] + H(+) = a 3-oxoacyl-[ACP] + holo-[ACP] + CO2 [RHEA:22836]
  (9Z)-hexadecenoyl-[ACP] + malonyl-[ACP] + H(+) = 3-oxo-(11Z)-octadecenoyl-[ACP] + holo-[ACP] + CO2 [RHEA:55040]
Other members. Genes: acpP (CQ12_03995, A0A0R3KS39), CQ12_37570 (A0A0R3M246)
